# amino acid metabolism > synthesis > glutamate family > arginine > ornithine carbamoyltransferase;amino acid metabolism > synthesis

Organism: Chlamydomonas reinhardtii
Source: MapMan bin assignment (MapMan 3, JGI v5.5)

amino acid metabolism > synthesis > glutamate family > arginine > ornithine carbamoyltransferase;amino acid metabolism > synthesis > glutamate family (1):
- CHLRE_12g489700v5 (uncharacterized protein)

Parent bin: amino acid metabolism > synthesis > glutamate family > arginine > ornithine carbamoyltransferase;amino acid metabolism
Child terms with annotated genes: amino acid metabolism > synthesis > glutamate family > arginine > ornithine carbamoyltransferase;amino acid metabolism > synthesis > glutamate family (1)
